Xanthomonas oryzae pv. oryzae CFBP7319

Carbohydrate-active enzymes of this genome, by CAZy family (locus or protein name [GenBank protein]).
Taxonomy ID: 64187
Lineage: cellular organisms; Bacteria; Pseudomonadati; Pseudomonadota; Gammaproteobacteria; Lysobacterales; Lysobacteraceae; Xanthomonas; Xanthomonas oryzae
Glycoside Hydrolases (GH) in 74 proteins; GlycosylTransferases (GT) in 41 proteins; Polysaccharide Lyases (PL) in 1 proteins; Carbohydrate Esterases (CE) in 5 proteins; Carbohydrate-Binding Modules (CBM) in 14 proteins

GH2
  EBA04_03475 [QBN38238.1]
  EBA04_15965 [QBN41311.1]
GH3
  EBA04_20030 [QBN40683.1]
  EBA04_15555 [QBN40021.1]
  EBA04_09770 [QBN39163.1]
  EBA04_14890 [QBN41300.1]
  EBA04_15970 [QBN40086.1]
  EBA04_21780 [QBN40911.1]
GH5
  EBA04_00170 [QBN37783.1]
  EBA04_00185 [QBN37784.1]
  EBA04_00195 [QBN37785.1]
  EBA04_09800 [QBN41224.1]
GH5+CBM2
  EBA04_03085 [QBN38180.1]
GH5+CBM63
  EBA04_02955 [QBN38165.1]
GH6
  EBA04_02960 [QBN38166.1]
GH10
  EBA04_21845 [QBN40919.1]
GH12
  EBA04_18500 [QBN40460.1]
GH13
  EBA04_00600 (TreS) [QBN37833.1]
  EBA04_01870 (TreY) [QBN38014.1]
  EBA04_18415 [QBN40449.1]
GH15
  EBA04_17100 [QBN40256.1]
  EBA04_21130 [QBN40825.1]
GH18
  EBA04_15950 [QBN40085.1]
GH23
  EBA04_18795 [QBN40501.1]
  EBA04_13020 [QBN39646.1]
GH23+CBM50
  EBA04_05390 [QBN38520.1]
  EBA04_08025 [QBN38893.1]
GH28
  EBA04_03310 [QBN38215.1]
  EBA04_12675 [QBN39593.1]
GH29
  EBA04_15945 [QBN40084.1]
  EBA04_15700 [QBN40045.1]
GH30
  EBA04_04650 [QBN38413.1]
GH33
  EBA04_16110 [QBN40104.1]
GH35
  EBA04_16085 [QBN40101.1]
  EBA04_13585 (fragment) [QBN39724.1]
  EBA04_13570 (fragment) [QBN39721.1]
  EBA04_13575 (fragment) [QBN39722.1]
  EBA04_13580 (fragment) [QBN39723.1]
GH37
  EBA04_03025 (TreA) [QBN38173.1]
GH43
  EBA04_21875 [QBN40922.1]
  EBA04_13530 [QBN39713.1]
GH43+CBM91
  EBA04_21775 [QBN40910.1]
GH51
  EBA04_16800 [QBN41321.1]
GH67
  EBA04_21760 [QBN40907.1]
GH73
  EBA04_10805 (FlgJ) [QBN39324.1]
GH77
  EBA04_01865 (MalQ) [QBN41082.1]
GH84
  EBA04_20390 [QBN40729.1]
GH89
  EBA04_03480 [QBN38239.1]
GH92
  EBA04_16075 [QBN40100.1]
GH94
  EBA04_21570 [QBN41408.1]
GH98+CBM35
  EBA04_04150 [QBN38337.1]
GH103
  EBA04_22060 [QBN40948.1]
  EBA04_21045 [QBN40812.1]
  EBA04_03315 (MltB) [QBN38216.1]
GH104
  EBA04_09530 [QBN39127.1]
GH108
  EBA04_08600 [QBN41197.1]
GH113
  EBA04_18575 [QBN41348.1]
GH115
  EBA04_21565 [QBN40877.1]
GH121
  EBA04_13535 [QBN39714.1]
GH125
  EBA04_16070 [QBN40099.1]
GH144
  EBA04_12375 [QBN39547.1]
GH158
  EBA04_04005 [QBN38321.1]
GH186
  EBA04_21995 [QBN41415.1]
GHnc
  EBA04_01790 [QBN38002.1]
  EBA04_05625 (MltG) [QBN38556.1]
  EBA04_03320 [QBN38217.1]
GHnc+GH13
  EBA04_00605 [QBN37834.1]
GT2
  EBA04_20270 [QBN40714.1]
  EBA04_09220 [QBN39084.1]
  EBA04_19010 [QBN40534.1]
  EBA04_19615 [QBN40625.1]
  EBA04_03115 (MdoH) [QBN38183.1]
  EBA04_18600 [QBN40471.1]
  EBA04_02525 [QBN38115.1]
  EBA04_15815 [QBN40061.1]
  EBA04_03525 (PgaC) [QBN38247.1]
  EBA04_21160 [QBN40829.1]
  EBA04_18590 [QBN40469.1]
GT2+GT2
  EBA04_10700 [QBN39303.1]
GT2+GTnc
  EBA04_16220 [QBN40124.1]
GT4
  EBA04_13785 [QBN39755.1]
  EBA04_05235 [QBN38502.1]
  EBA04_18195 [QBN40416.1]
  EBA04_19020 (fragment) [QBN40536.1]
  EBA04_09255 [QBN39089.1]
  EBA04_09250 [QBN39088.1]
GT5
  EBA04_01850 (GlgA) [QBN38011.1]
GT9
  EBA04_05460 [QBN38529.1]
GT19
  EBA04_15115 [QBN39953.1]
GT20
  EBA04_17105 (OtsA) [QBN40257.1]
GT25
  EBA04_00650 [QBN37842.1]
GT26
  EBA04_13760 [QBN41282.1]
GT28
  EBA04_03930 (MurG) [QBN38307.1]
GT30
  EBA04_18180 [QBN40413.1]
GT32
  EBA04_13425 [QBN39701.1]
GT41
  EBA04_04700 [QBN38421.1]
GT51
  EBA04_16215 (MrcB) [QBN40123.1]
  EBA04_17745 [QBN40350.1]
  EBA04_15820 [QBN40062.1]
GT70
  EBA04_13770 [QBN39752.1]
GT94
  EBA04_13780 [QBN39754.1]
GT119
  EBA04_03925 (FtsW) [QBN38306.1]
  EBA04_03290 (RodA) [QBN38212.1]
GT121
  EBA04_02520 [QBN38114.1]
  EBA04_18190 [QBN40415.1]
GTnc
  EBA04_03645 [QBN38262.1]
  EBA04_18640 [QBN40476.1]
PL4
  EBA04_18490 [QBN40459.1]
CE4+GH153
  EBA04_03530 (PgaB) [QBN38248.1]
CE8
  EBA04_12665 [QBN39592.1]
CE9
  EBA04_03510 (NagA) [QBN38245.1]
CE11
  EBA04_03960 [QBN38313.1]
CE20
  EBA04_21765 [QBN40908.1]
CBM32
  EBA04_12355 [QBN39543.1]
CBM48+GH13
  EBA04_00595 (GlgB) [QBN41059.1]
  EBA04_01860 (TreZ) [QBN38013.1]
  EBA04_17250 (GlgX) [QBN40275.1]
  EBA04_01880 (GlgX) [QBN38016.1]
  EBA04_01855 [QBN38012.1]
CBM50
  EBA04_02495 [QBN38110.1]
  EBA04_09425 [QBN39115.1]